D-tagatose 6-phosphate degradation in Providencia rustigianii DSM 4541

Class: Carbohydrate metabolism. Proteins placed by automatic annotation (unreviewed entries).

Other members. Genes: PROVRUST_07824 (D1P6M2), PROVRUST_07830 (D1P6M8)
